Butanoate metabolism in [Bacillus] selenitireducens MLS10

Class: Lipid metabolism. Proteins placed by automatic annotation (unreviewed entries).

Other members. Genes: Bsel_3190 (D6Y0V4)
